Protoheme biosynthesis in Tupaia belangeri chinensis

Class: Porphyrin-containing compound metabolism. Proteins placed by automatic annotation (unreviewed entries).

Sub-pathway: protoheme from protoporphyrin-IX
Step 1 of 1: protoporphyrin ferrochelatase (EC 4.98.1.1). Genes: TREES_T100009573 (L9LCN3)
  heme b + 2 H(+) = protoporphyrin IX + Fe(2+) [RHEA:22584]
